L-threonine biosynthesis in Metarhizium acridum CQMa 102

Class: Amino-acid biosynthesis. Proteins placed by automatic annotation (unreviewed entries).

Sub-pathway: L-threonine from L-aspartate
Step 2 of 5: aspartate-semialdehyde dehydrogenase (EC 1.2.1.11). Genes: MAC_00846 (E9DTK8)
  L-aspartate 4-semialdehyde + phosphate + NADP(+) = 4-phospho-L-aspartate + NADPH + H(+) [RHEA:24284]
Step 3 of 5: homoserine dehydrogenase (EC 1.1.1.3). Genes: MAC_08091 (E9EDZ3)
  L-homoserine + NADP(+) = L-aspartate 4-semialdehyde + NADPH + H(+) [RHEA:15761]
Step 4 of 5: homoserine kinase (EC 2.7.1.39). Genes: MAC_09231 (E9EH83)
  L-homoserine + ATP = O-phospho-L-homoserine + ADP + H(+) [RHEA:13985]
Step 5 of 5: threonine synthase (EC 4.2.3.1). Genes: MAC_03583 (E9E135)
  O-phospho-L-homoserine + H2O = L-threonine + phosphate [RHEA:10840]
